Sphingolipid metabolism - Cinclus cinclus (white-throated dipper)
KEGG pathway ccic00600
Organism: Cinclus cinclus (white-throated dipper) (Eukaryotes > Animals > Birds > Passeriformes)
The steps and any description are KEGG's general ones. This genome's genes are matched to them by orthology.
Only part of this genome's gene assignments is listed here.
Class: Metabolism > Lipid metabolism

Sphingosine biosynthesis (module M00099, complete in this genome):
1) Palmitoyl-CoA => 3-Dehydrosphinganine. Palmitoyl-CoA + L-Serine <=> 3-Dehydrosphinganine + CoA + CO2 (R01281, EC 2.3.1.50). Catalysed by serine palmitoyltransferase: SPTLC3 (134042236), SPTLC2 (134045446), SPTLC1 (134056459).
2) 3-Dehydrosphinganine => Sphinganine. Sphinganine + NADP+ <=> 3-Dehydrosphinganine + NADPH + H+ (R02978, EC 1.1.1.102). Catalysed by 3-dehydrosphinganine reductase: KDSR (134046491).
3) Sphinganine => Dihydroceramide. Acyl-CoA + Sphinganine <=> CoA + Dihydroceramide (R06517, EC 2.3.1.291, 2.3.1.297, 2.3.1.298, 2.3.1.299). Catalysed by sphingoid base N-stearoyltransferase: CERS1 (134054408); sphingoid base N-palmitoyltransferase: CERS6 (134047128), CERS5 (134054980); very-long-chain ceramide synthase: CERS4 (134054291), CERS2 (134055148); very-long-chain ceramide synthase / ultra-long-chain ceramide synthase: CERS3 (134049124).
4) Dihydroceramide => N-Acylsphingosine. Dihydroceramide + 2 Ferrocytochrome b5 + Oxygen + 2 H+ <=> N-Acylsphingosine + 2 Ferricytochrome b5 + 2 H2O (R06519, EC 1.14.19.17). Catalysed by sphingolipid 4-desaturase/C4-monooxygenase: DEGS1 (134042193), DEGS2 (134045342).
5) N-Acylsphingosine => Sphingosine. N-Acylsphingosine + H2O <=> Fatty acid + Sphingosine (R01494, EC 3.5.1.23). Catalysed by alkaline ceramidase: ACER1 (134054547), ACER2 (134056566); acid ceramidase: ASAH1 (134043966); neutral ceramidase: 134046120.

Lactosylceramide biosynthesis (module M00066, complete in this genome):
1) N-Acylsphingosine => Glucosylceramide. UDP-glucose + N-Acylsphingosine <=> UDP + Glucosylceramide (R01497, EC 2.4.1.80). Catalysed by ceramide glucosyltransferase: UGCG (134056470).
2) Glucosylceramide => Lactosylceramide. Glucosylceramide + UDP-alpha-D-galactose <=> Lactosylceramide + UDP (R03354, EC 2.4.1.274). Catalysed by beta-1,4-galactosyltransferase 6: B4GALT6 (134049168); beta-1,4-galactosyltransferase 5: B4GALT5 (134051275).

Sphingosine degradation (module M00100, complete in this genome):
1) Sphingosine => Sphingosine 1-phosphate. Sphingosine + ATP <=> Sphingosine 1-phosphate + ADP (R01926, EC 2.7.1.91). Catalysed by sphingosine kinase: SPHK1 (134052033).
2) Sphingosine 1-phosphate => Ethanolamine phosphate. Sphingosine 1-phosphate <=> Ethanolamine phosphate + Hexadecenal (R06516, EC 4.1.2.27). Catalysed by sphinganine-1-phosphate aldolase: SGPL1 (134046450).

Sulfoglycolipids biosynthesis, ceramide/1-alkyl-2-acylglycerol => sulfatide/seminolipid (module M00067, complete in this genome):
1) N-Acylsphingosine => Galactosylceramide. UDP-alpha-D-galactose + N-Acylsphingosine <=> UDP + Galactosylceramide (R01500, EC 2.4.1.47). Catalysed by ceramide galactosyltransferase: UGT8 (134044691), 134046165.
2) Galactosylceramide => Sulfatide. 3'-Phosphoadenylyl sulfate + Galactosylceramide <=> Adenosine 3',5'-bisphosphate + Sulfatide (R04017, EC 2.8.2.11). Catalysed by galactosylceramide sulfotransferase: GAL3ST1 (134051018).
3) New starting compound: 1-Alkyl-2-acylglycerol => Galactosyl-1-alkyl-2-acylglycerol. 1-Alkyl-2-acylglycerol + UDP-alpha-D-galactose <=> Galactosyl-1-alkyl-2-acylglycerol + UDP (R10804, EC 2.4.1.47). Catalysed by ceramide galactosyltransferase: UGT8, 134046165.
4) Galactosyl-1-alkyl-2-acylglycerol => Seminolipid. 3'-Phosphoadenylyl sulfate + Galactosyl-1-alkyl-2-acylglycerol <=> Adenosine 3',5'-bisphosphate + Seminolipid (R10805, EC 2.8.2.11). Catalysed by galactosylceramide sulfotransferase: GAL3ST1.

Further reactions:
Dihydroceramide => Sphinganine. Dihydroceramide + H2O <=> Fatty acid + Sphinganine (R06518, EC 3.5.1.23). Catalysed by dihydroceramidase: ACER3 (134056881); acid ceramidase: ASAH1; neutral ceramidase: 134046120.
Sphinganine => Sphinganine 1-phosphate. ATP + Sphinganine <=> ADP + Sphinganine 1-phosphate (R02976, EC 2.7.1.91). Catalysed by sphingosine kinase: SPHK1.
Sphinganine 1-phosphate => Ethanolamine phosphate. Sphinganine 1-phosphate <=> Ethanolamine phosphate + Hexadecanal (R02464, EC 4.1.2.27). Catalysed by sphinganine-1-phosphate aldolase: SGPL1.
Sphinganine 1-phosphate => Sphinganine. Sphinganine 1-phosphate + H2O <=> Sphinganine + Orthophosphate (R06520, EC 3.1.3.4). Catalysed by phospholipid phosphatase: PLPP3 (134046590), PLPP2 (134054376), PLPP1 (134056996); sphingosine-1-phosphate phosphatase 1: SGPP1 (134045434); sphingosine-1-phosphate phosphotase 2: SGPP2 (134047888).
Phytoceramide => Phytosphingosine. Phytoceramide + H2O <=> Fatty acid + Phytosphingosine (R06528, EC 3.5.1.23). Catalysed by acid ceramidase: ASAH1; neutral ceramidase: 134046120.
N-Acylsphingosine => Ceramide 1-phosphate. ATP + N-Acylsphingosine <=> ADP + Ceramide 1-phosphate (R01495, EC 2.7.1.138). Catalysed by ceramide kinase: CERK (134042867).
Ceramide 1-phosphate => N-Acylsphingosine. Ceramide 1-phosphate + H2O <=> N-Acylsphingosine + Orthophosphate (R06522, EC 3.1.3.4). Catalysed by phospholipid phosphatase: PLPP3, PLPP2, PLPP1; sphingosine-1-phosphate phosphatase 1: SGPP1; sphingosine-1-phosphate phosphotase 2: SGPP2.
Galactosylceramide => N-Acylsphingosine. Galactosylceramide + H2O <=> D-Galactose + N-Acylsphingosine (R03617, EC 3.2.1.46). Catalysed by galactosylceramidase: GALC (134044931).
Sphingomyelin => N-Acylsphingosine. Sphingomyelin + H2O <=> N-Acylsphingosine + Choline phosphate (R02541, EC 3.1.4.12). Catalysed by sphingomyelin phosphodiesterase: SMPD1 (134058160); sphingomyelin phosphodiesterase 2: SMPD2 (134054225); sphingomyelin phosphodiesterase 3: SMPD3 (134048454), 134051354; sphingomyelin phosphodiesterase 4: SMPD4 (134051080); ectonucleotide pyrophosphatase/phosphodiesterase family member 7: ENPP7 (134052172).
N-Acylsphingosine <=> Sphingomyelin. N-Acylsphingosine + Phosphatidylcholine <=> Sphingomyelin + 1,2-Diacyl-sn-glycerol (R08969, EC 2.7.8.27). Catalysed by sphingomyelin synthase / ceramide phosphoethanolamine synthase / phosphatidylethanolamine phospholipase C: SGMS2 (134044536), SGMS1 (134046336).
N-Acylsphingosine => Ceramide phosphoethanolamine. Phosphatidylethanolamine + N-Acylsphingosine <=> Ceramide phosphoethanolamine + 1,2-Diacyl-sn-glycerol (R13541, EC 2.7.8.48). Catalysed by sphingomyelin synthase / ceramide phosphoethanolamine synthase / phosphatidylethanolamine phospholipase C: SGMS2, SGMS1; ceramide phosphoethanolamine synthase / phosphatidylethanolamine phospholipase C: SAMD8 (134046221).
Digalactosylceramide => Galactosylceramide. Digalactosylceramide + H2O <=> Galactosylceramide + D-Galactose (R04019, EC 3.2.1.22). Catalysed by alpha-galactosidase: GLA (134049933).
Sulfatide => Galactosylceramide. Sulfatide + H2O <=> Galactosylceramide + Sulfate (R04856, EC 3.1.6.8). Catalysed by arylsulfatase A: 134043307, 134043309, 134043310, 134043313, 134043315, 134043316.
Digalactosylceramide => Digalactosylceramide sulfate. 3'-Phosphoadenylyl sulfate + Digalactosylceramide <=> Adenosine 3',5'-bisphosphate + Digalactosylceramide sulfate (R05105, EC 2.8.2.11). Catalysed by galactosylceramide sulfotransferase: GAL3ST1.
Sphingosine => N-Acylsphingosine. Acyl-CoA + Sphingosine <=> CoA + N-Acylsphingosine (R01496, EC 2.3.1.291, 2.3.1.297, 2.3.1.298, 2.3.1.299). Catalysed by sphingoid base N-stearoyltransferase: CERS1; sphingoid base N-palmitoyltransferase: CERS6, CERS5; very-long-chain ceramide synthase: CERS4, CERS2; very-long-chain ceramide synthase / ultra-long-chain ceramide synthase: CERS3.
Sphingosine => Psychosine. UDP-alpha-D-galactose + Sphingosine <=> UDP + Psychosine (R01928, EC 2.4.1.47). Catalysed by ceramide galactosyltransferase: UGT8, 134046165.
Psychosine => Sphingosine. Psychosine + H2O <=> D-Galactose + Sphingosine (R13179, EC 3.2.1.46). Catalysed by galactosylceramidase: GALC.
Glucosylceramide => N-Acylsphingosine. Glucosylceramide + H2O <=> D-Glucose + N-Acylsphingosine (R01498, EC 3.2.1.45). Catalysed by glucosylceramidase: 134055189, 134055236, 134055255; non-lysosomal glucosylceramidase: GBA2 (134056468).
Lactosylceramide => Glucosylceramide. Lactosylceramide + H2O <=> Glucosylceramide + D-Galactose (R03355, EC 3.2.1.23). Catalysed by beta-galactosidase: GLB1 (134046405).
Lactosylceramide => Lactosylceramide sulfate. 3'-Phosphoadenylyl sulfate + Lactosylceramide <=> Adenosine 3',5'-bisphosphate + Lactosylceramide sulfate (R12960, EC 2.8.2.11). Catalysed by galactosylceramide sulfotransferase: GAL3ST1.
Lactosylceramide sulfate => Lactosylceramide. Lactosylceramide sulfate + H2O <=> Lactosylceramide + Sulfate (R12961, EC 3.1.6.8). Catalysed by arylsulfatase A: 134043307, 134043309, 134043310, 134043313, 134043315, 134043316.
Lactosylceramide sulfate => Gangliotriaosylceramide-II3 sulfate. UDP-N-acetyl-D-galactosamine + Lactosylceramide sulfate <=> UDP + Gangliotriaosylceramide-II3 sulfate (R12962, EC 2.4.1.92). Catalysed by (N-Acetylneuraminyl)-galactosylglucosylceramide N-acetylgalactosaminyltransferase: B4GALNT1 (134054906).
Gangliotriaosylceramide-II3 sulfate => Lactosylceramide sulfate. Gangliotriaosylceramide-II3 sulfate + H2O <=> Lactosylceramide sulfate + N-Acetyl-D-galactosamine (R12963, EC 3.2.1.52). Catalysed by hexosaminidase: HEXA (134049043), HEXB (134056253).
Sphingosine 1-phosphate => Sphingosine. Sphingosine 1-phosphate + H2O <=> Sphingosine + Orthophosphate (R06521, EC 3.1.3.4). Catalysed by phospholipid phosphatase: PLPP3, PLPP2, PLPP1; sphingosine-1-phosphate phosphatase 1: SGPP1; sphingosine-1-phosphate phosphotase 2: SGPP2.
GM4 => Galactosylceramide. Galactosylceramide + N-Acetylneuraminate <=> GM4 + H2O (R04018, EC 3.2.1.18). Catalysed by sialidase-1: NEU1 (134057649); sialidase-2/3/4: NEU4 (134047840), NEU2 (134047970), NEU3 (134054902).
Globoside => alpha-D-Galactosyl-(1->4)-beta-D-galactosyl-(1->4)-beta-D-glucosyl-(1<->1)-ceramide. alpha-D-Galactosyl-(1->4)-beta-D-galactosyl-(1->4)-beta-D-glucosyl-(1<->1)-ceramide + N-Acetyl-D-galactosamine <=> Globoside + H2O (R04184, EC 3.2.1.52). Catalysed by hexosaminidase: HEXA, HEXB.
alpha-D-Galactosyl-(1->4)-beta-D-galactosyl-(1->4)-beta-D-glucosyl-(1<->1)-ceramide => Lactosylceramide. alpha-D-Galactosyl-(1->4)-beta-D-galactosyl-(1->4)-beta-D-glucosyl-(1<->1)-ceramide + H2O <=> D-Galactose + Lactosylceramide (R03618, EC 3.2.1.22). Catalysed by alpha-galactosidase: GLA.
D-Galactosyl-N-acetyl-D-galactosaminyl-(N-acetylneuraminyl)-D-galactosyl-D-glucosylceramide => N-Acetyl-D-galactosaminyl-(N-acetylneuraminyl)-D-galactosyl-D-glucosylceramide. D-Galactosyl-N-acetyl-D-galactosaminyl-(N-acetylneuraminyl)-D-galactosyl-D-glucosylceramide + H2O <=> N-Acetyl-D-galactosaminyl-(N-acetylneuraminyl)-D-galactosyl-D-glucosylceramide + D-Galactose (R04633, EC 3.2.1.23). Catalysed by beta-galactosidase: GLB1.
N-Acetyl-D-galactosaminyl-(N-acetylneuraminyl)-D-galactosyl-D-glucosylceramide => GM3. N-Acetyl-D-galactosaminyl-(N-acetylneuraminyl)-D-galactosyl-D-glucosylceramide + H2O <=> GM3 + N-Acetyl-D-galactosamine (R04586, EC 3.2.1.52). Catalysed by hexosaminidase: HEXA, HEXB.
GM3 => Lactosylceramide. Lactosylceramide + N-Acetylneuraminate <=> GM3 + H2O (R03491, EC 3.2.1.18). Catalysed by sialidase-1: NEU1; sialidase-2/3/4: NEU4, NEU2, NEU3.
GA1 => GA2. GA1 + H2O <=> GA2 + D-Galactose (R05112, EC 3.2.1.23). Catalysed by beta-galactosidase: GLB1.
GA2 => Lactosylceramide. GA2 + H2O <=> Lactosylceramide + N-Acetyl-D-galactosamine (R03492, EC 3.2.1.52). Catalysed by hexosaminidase: HEXA, HEXB.
D-Glucosylsphingosine => Sphingosine. D-Glucosylsphingosine + H2O <=> D-Glucose + Sphingosine (R13178, EC 3.2.1.45). Catalysed by glucosylceramidase: 134055189, 134055236, 134055255; non-lysosomal glucosylceramidase: GBA2.

Other genes on the map:
134046261: prosaposin-like [K12382]
GM2A (134049685): ganglioside GM2 activator [K12383]

Modules complete in this genome:
Lactosylceramide biosynthesis (M00066)
Sphingosine biosynthesis (M00099)
Sphingosine degradation (M00100)
Sulfoglycolipids biosynthesis, ceramide/1-alkyl-2-acylglycerol => sulfatide/seminolipid (M00067)
Ceramide biosynthesis (M00094)
